A KEGG organism pathway
Organism: Mycobacterium mantenii (Prokaryotes > Bacteria > Actinomycetota > Mycobacterium)
Derived from the reference map by orthology, which does not show that the pathway is active here.

[Reaction sequence 1 (genes listed for only part of it)]
1. Sulfur-carrier protein => Adenylyl-[sulfur-carrier protein]. Reaction R07459. No gene is listed for this step.
2. Adenylyl-[sulfur-carrier protein] => Thiocarboxy-[sulfur-carrier protein]. Reaction R07461. No gene is listed for this step.
3. New starting compound: Glycine => Iminoglycine. Glycine + Oxygen <=> Iminoglycine + Hydrogen peroxide (R07463, EC 1.4.3.19). Catalysed by glycine oxidase: thiO (MMAN_34780).
4. 1-Deoxy-D-xylulose 5-phosphate + Iminoglycine + Thiocarboxy-[sulfur-carrier protein] => 2-[(2R,5Z)-2-Carboxy-4-methylthiazol-5(2H)-ylidene]ethyl phosphate. 1-Deoxy-D-xylulose 5-phosphate + Iminoglycine + Thiocarboxy-[sulfur-carrier protein] <=> 2-[(2R,5Z)-2-Carboxy-4-methylthiazol-5(2H)-ylidene]ethyl phosphate + Sulfur-carrier protein + 2 H2O (R10247, EC 2.8.1.10). Catalysed by thiazole synthase: thiG (MMAN_34760).
5. 2-[(2R,5Z)-2-Carboxy-4-methylthiazol-5(2H)-ylidene]ethyl phosphate => 2-(2-Carboxy-4-methylthiazol-5-yl)ethyl phosphate. Reaction R09977. No gene is listed for this step.
6. New starting compound: Aminoimidazole ribotide => 4-Amino-2-methyl-5-(phosphooxymethyl)pyrimidine. Aminoimidazole ribotide + S-Adenosyl-L-methionine <=> 4-Amino-2-methyl-5-(phosphooxymethyl)pyrimidine + 5'-Deoxyadenosine + L-Methionine + Formate + CO (R03472, EC 4.1.99.17). Catalysed by phosphomethylpyrimidine synthase: thiC (MMAN_34580).
7. 4-Amino-2-methyl-5-(phosphooxymethyl)pyrimidine => 4-Amino-5-hydroxymethyl-2-methylpyrimidine diphosphate. ATP + 4-Amino-2-methyl-5-(phosphooxymethyl)pyrimidine <=> ADP + 4-Amino-5-hydroxymethyl-2-methylpyrimidine diphosphate (R04509, EC 2.7.4.7). Catalysed by hydroxymethylpyrimidine/phosphomethylpyrimidine kinase: thiD (MMAN_34590).
8. 4-Amino-5-hydroxymethyl-2-methylpyrimidine diphosphate + 2-(2-Carboxy-4-methylthiazol-5-yl)ethyl phosphate => Thiamin monophosphate. 4-Amino-5-hydroxymethyl-2-methylpyrimidine diphosphate + 2-(2-Carboxy-4-methylthiazol-5-yl)ethyl phosphate <=> Thiamin monophosphate + Diphosphate + CO2 (R10712, EC 2.5.1.3). Catalysed by thiamine-phosphate pyrophosphorylase: thiE (MMAN_34790).
9. Thiamin monophosphate => Thiamin diphosphate. ATP + Thiamin monophosphate <=> ADP + Thiamin diphosphate (R00617, EC 2.7.4.16). Catalysed by thiamine-monophosphate kinase: thiL (MMAN_01340).

[Reaction sequence 2 (genes listed for only part of it)]
1. 5-(2-Hydroxyethyl)-4-methylthiazole => 4-Methyl-5-(2-phosphooxyethyl)thiazole. Reaction R04448. No gene is listed for this step.
2. New starting compound: 4-Amino-5-hydroxymethyl-2-methylpyrimidine => 4-Amino-2-methyl-5-(phosphooxymethyl)pyrimidine. ATP + 4-Amino-5-hydroxymethyl-2-methylpyrimidine <=> ADP + 4-Amino-2-methyl-5-(phosphooxymethyl)pyrimidine (R03471, EC 2.7.1.49). Catalysed by hydroxymethylpyrimidine/phosphomethylpyrimidine kinase: thiD.
3. 4-Amino-2-methyl-5-(phosphooxymethyl)pyrimidine => 4-Amino-5-hydroxymethyl-2-methylpyrimidine diphosphate. Reaction R04509 (thiD), as in step 7 of reaction sequence 1.
4. 4-Amino-5-hydroxymethyl-2-methylpyrimidine diphosphate + 4-Methyl-5-(2-phosphooxyethyl)thiazole => Thiamin monophosphate. 4-Amino-5-hydroxymethyl-2-methylpyrimidine diphosphate + 4-Methyl-5-(2-phosphooxyethyl)thiazole <=> Diphosphate + Thiamin monophosphate (R03223, EC 2.5.1.3). Catalysed by thiamine-phosphate pyrophosphorylase: thiE.

[Further reactions]
  Thiamin monophosphate => Thiamine. Thiamin monophosphate + H2O <=> Thiamine + Orthophosphate (R02135, EC 3.1.3.100). Catalysed by ribosome biogenesis GTPase / thiamine phosphate phosphatase: MMAN_28400.
  Thiamin diphosphate => Thiamin monophosphate. Thiamin diphosphate + H2O <=> Thiamin monophosphate + Orthophosphate (R00615, EC 3.6.1.-). Catalysed by ribosome biogenesis GTPase / thiamine phosphate phosphatase: MMAN_28400.
  Thiamin diphosphate => Thiamin triphosphate. Thiamin diphosphate + ADP <=> Thiamin triphosphate + AMP (R11319, EC 2.7.4.3). Catalysed by adenylate kinase: adk (MMAN_31370).
  D-Glyceraldehyde 3-phosphate + Pyruvate => 1-Deoxy-D-xylulose 5-phosphate. Pyruvate + D-Glyceraldehyde 3-phosphate <=> 1-Deoxy-D-xylulose 5-phosphate + CO2 (R05636, EC 2.2.1.7). Catalysed by 1-deoxy-D-xylulose-5-phosphate synthase: dxs (MMAN_03910).
  [Enzyme]-cysteine + L-Cysteine => [Enzyme]-S-sulfanylcysteine. [Enzyme]-cysteine + L-Cysteine <=> [Enzyme]-S-sulfanylcysteine + L-Alanine (R07460, EC 2.8.1.7). Catalysed by cysteine desulfurase: iscS (MMAN_00910).

This pathway is Thiamine metabolism - Mycobacterium mantenii.
KEGG pathway mman00730
Class: Metabolism > Metabolism of cofactors and vitamins
